AGORA2 Citrobacter sp 30 2: Butanoate metabolism
Organism: Citrobacter sp 30 2
8 reactions and 9 genes.

- (S)-3-hydroxybutanoyl-CoA(4-) <=> (R)-3-hydroxybutanoyl-CoA(4-) in the cytosol. (S)-3-Hydroxybutanoyl-coa[c] 3-epimerase (EC 5.1.2.3), encoded by 469595.3.peg.2202 or 469595.3.peg.4673 or 469595.3.peg.760.
- Acetoacetyl-CoA + Acetate <=> Acetoacetate + Acetyl-CoA in the cytosol. Acetyl-CoA:acetoacetyl-CoA transferase, reversible (EC 2.8.3.8), encoded by 469595.3.peg.1964.
- (R)-3-hydroxybutyrate + NAD+ <=> Acetoacetate + H+ + NADH in the cytosol. (R)-3-Hydroxybutanoate:NAD+ oxidoreductase (EC 1.1.1.30), encoded by 469595.3.peg.2204.
- Acetate + Butanoyl-CoA <=> Acetyl-CoA + Butyrate in the cytosol. Acetyl-CoA:butyrate-CoA transferase, reversible (EC 2.8.3.8), encoded by 469595.3.peg.1964.
- crotonoyl-CoA(4-) + H+ + NADH <=> Butanoyl-CoA + NAD+ in the cytosol. acyl-CoA dehydrogenase (butanoyl-CoA) (EC 1.3.8.1), encoded by 469595.3.peg.25.
- D-Malate + NAD+ => CO2 + NADH + Pyruvate in the cytosol. malate decarboxylating oxidoreductase (decarboxylating) (EC 1.1.1.83), encoded by 469595.3.peg.227.
- H2O + NAD+ + Succinic semialdehyde <=> 2 H+ + NADH + Succinate in the cytosol. succinate-semialdehyde dehydrogenase (NAD), reversible (EC 1.2.1.16, 1.2.1.24), encoded by 469595.3.peg.2156.
- H2O + NADP+ + Succinic semialdehyde <=> 2 H+ + NADPH + Succinate in the cytosol. succinate-semialdehyde dehydrogenase (NADP), reversible (EC 1.2.1.16), encoded by 469595.3.peg.2156 or 469595.3.peg.2497.